Lanosterol biosynthesis in Cariama cristata

Class: Terpene metabolism. Proteins placed by automatic annotation (unreviewed entries).

Sub-pathway: lanosterol from farnesyl diphosphate
Step 2 of 3: squalene monooxygenase (EC 1.14.14.17). Genes: N322_12544 (A0A091M2P6)
  squalene + reduced [NADPH--hemoprotein reductase] + O2 = (S)-2,3-epoxysqualene + oxidized [NADPH--hemoprotein reductase] + H2O + H(+) [RHEA:25282]
